Amino acid metabolism > biosynthesis > aspartate family > aspartate-derived amino acids > isoleucine > acetolactate synthase complex > catalytic subunit
Capsicum annuum, MapMan bin assignment (PLAZA 5.0)

Identifier: 4.1.2.2.8.3.1
Parent bin: Amino acid metabolism > biosynthesis > aspartate family > aspartate-derived amino acids > isoleucine > acetolactate synthase complex

Genes assigned to this bin (1):
- CAN.G46.9
